L-tyrosine biosynthesis in Periconia macrospinosa

Class: Amino-acid biosynthesis. Proteins placed by automatic annotation (unreviewed entries).

Sub-pathway: (4-hydroxyphenyl)pyruvate from prephenate (NADP(+) route)
Step 1 of 1: prephenate dehydrogenase (NADP(+)) (EC 1.3.1.13). Genes: DM02DRAFT_611234 (A0A2V1E6G3)
  prephenate + NADP(+) = 3-(4-hydroxyphenyl)pyruvate + CO2 + NADPH [RHEA:21640]
